# Coenzyme metabolism > phylloquinone biosynthesis > multifunctional phylloquinone biosynthesis protein (PHYLLO)

Organism: Aegilops tauschii
Source: MapMan bin assignment (PLAZA 5.0)

Genes assigned to this bin (1):
- AET6Gv20547300

Identifier: 7.14.3
Parent bin: Coenzyme metabolism > phylloquinone biosynthesis
